DTTP biosynthesis in Motacilla alba

Class: Pyrimidine metabolism. Proteins placed by automatic annotation (unreviewed entries).

Member: thymidylate synthase (EC 2.1.1.45). Genes: Tyms (MOTALB_R09480, A0A7K5C1U9)
  dUMP + (6R)-5,10-methylene-5,6,7,8-tetrahydrofolate = 7,8-dihydrofolate + dTMP [RHEA:12104]
